Solute transport > carrier-mediated transport > APC superfamily > SulP family > sulfate transporter (SULTR)
Magnolia biondii, MapMan bin assignment (PLAZA 5.0)

Identifier: 24.2.3.1.1
Parent bin: Solute transport > carrier-mediated transport > APC superfamily > SulP family

Genes assigned to this bin (12):
- MBI02_g30881_MAGBIO
- MBI14_g30583_MAGBIO
- MBI04_g18153_MAGBIO
- MBI01_g34904_MAGBIO
- MBI14_g06892_MAGBIO
- MBI05_g00781_MAGBIO
- MBI14_g04037_MAGBIO
- MBI02_g20367_MAGBIO
- MBI04_g10455_MAGBIO
- MBI04_g21514_MAGBIO
- MBI12_g44965_MAGBIO
- MBI05_g15484_MAGBIO
